Organism: Pistacia vera

Inferred computationally, by protein orthology, from the curated rice pathway; names of forms and residue numbers follow that pathway's proteins.

Steps:

Reaction 1: Binding of IPA1 and TBA1
LOC116145638 → TB1:IPA1 (SPL14)
Compartment: nucleoplasm
Where:
  TB1:IPA1 (SPL14) = complex of LOC116145638

Members (1): LOC116145638

Name of the pathway: Underwater shoot and internode elongation
Plant Reactome R-PVE-9030908; GO: response to water (GO:0009415)

Parent pathway: Response to submergence